L-cysteine biosynthesis in Cordyceps fumosorosea ARSEF 2679

Class: Amino-acid biosynthesis. Proteins placed by automatic annotation (unreviewed entries).

Sub-pathway: L-cysteine from L-homocysteine and L-serine
Step 1 of 2: cystathionine beta-synthase (EC 4.2.1.22). Genes: ISF_08658 (A0A167LZA7)
  L-homocysteine + L-serine = L,L-cystathionine + H2O [RHEA:10112]
